Organism: Malus domestica
Source: MapMan bin assignment (PLAZA 5.0)

Genes assigned to this bin (1):
- MD03G1169200

MapMan bin: Photosynthesis > photophosphorylation > photosystem II > photosynthetic acclimation > non-photochemical quenching (NPQ) > qH-type antenna quenching > NPQ-regulatory protein (ROQH1)
Identifier: 1.1.1.5.3.2.3
Parent bin: Photosynthesis > photophosphorylation > photosystem II > photosynthetic acclimation > non-photochemical quenching (NPQ) > qH-type antenna quenching
